AGORA2 Desulfovibrio legallii KHC7: Glycine, serine, alanine, and threonine metabolism
Organism: Desulfovibrio legallii KHC7
13 reactions and 17 genes.

- L-aspartate + ATP => 4-Phospho-L-aspartate + ADP in the cytosol. aspartate kinase, irreversible, encoded by BLS55_RS07180.
- L-Aspartate 4-semialdehyde + NADP+ + phosphate <=> 4-Phospho-L-aspartate + H+ + NADPH in the cytosol. aspartate-semialdehyde dehydrogenase (EC 1.2.1.11), encoded by BLS55_RS09030. MetaNetX MNXR832.
- L-homoserine + NAD+ <=> L-Aspartate 4-semialdehyde + H+ + NADH in the cytosol. homoserine dehydrogenase (NADH) (EC 1.1.1.3), encoded by BLS55_RS09910. MetaNetX MNXR3044.
- L-homoserine + NADP+ <=> L-Aspartate 4-semialdehyde + H+ + NADPH in the cytosol. homoserine dehydrogenase (NADPH) (EC 1.1.1.3), encoded by BLS55_RS09910. MetaNetX MNXR3045.
- 3-Phospho-D-glycerate + NAD+ <=> 3-phosphonatooxypyruvate(3-) + H+ + NADH in the cytosol. 3-Phospho-D-glycerateNAD+ 2-oxidoreductase (EC 1.1.1.95), encoded by BLS55_RS02520 or BLS55_RS11205. MetaNetX MNXR4184.
- H2O + O-Phospho-L-serine => phosphate + L-serine in the cytosol. Phosphoserine Phosphatase (L-Serine) (EC 3.1.3.3), encoded by BLS55_RS07380. Rhea 21211; KEGG R00582; MetaNetX MNXR103260.
- L-serine + 5,6,7,8-Tetrahydrofolate <=> Glycine + H2O + 5,10-Methylenetetrahydrofolate in the cytosol. Glycine Hydroxymethyltransferase, Reversible (EC 2.1.2.1), encoded by BLS55_RS07685. Rhea 15484; KEGG R00945; MetaNetX MNXR100142.
- Glycine + H+ + Lipoylprotein => S-Aminomethyldihydrolipoylprotein + CO2 in the cytosol. glycine-cleavage complex (EC 1.4.4.2), encoded by BLS55_RS00720 or BLS55_RS00715. MetaNetX MNXR55549.
- S-Aminomethyldihydrolipoylprotein + 5,6,7,8-Tetrahydrofolate => Dihydrolipolprotein + 5,10-Methylenetetrahydrofolate + Ammonium in the cytosol. glycine cleavage complex (EC 2.1.2.10), encoded by BLS55_RS00705 and (BLS55_RS02245 or BLS55_RS00710 or BLS55_RS08645). MetaNetX MNXR82977.
- Dihydrolipolprotein + NAD+ => H+ + Lipoylprotein + NADH in the cytosol. glycine-cleavage complex (EC 1.8.1.4), encoded by BLS55_RS08640 or (unknown gene and (BLS55_RS00710 or BLS55_RS08645 or BLS55_RS02245)) or (BLS55_RS00715 and BLS55_RS00720 and (BLS55_RS00710 or BLS55_RS08645 or BLS55_RS02245)). MetaNetX MNXR2572.
- Pyruvate + L-serine <=> L-alanine + 3-hydroxypyruvate in the cytosol. serine-pyruvate aminotransferase (EC 2.6.1.51), encoded by BLS55_RS00920 and BLS55_RS00920. KEGG R00585; MetaNetX MNXR104504.
- H2O + O-phosphonato-L-homoserine(2-) => phosphate + L-threonine in the cytosol. Threonine Synthase (EC 4.2.3.1), encoded by BLS55_RS05615. KEGG R01466; MetaNetX MNXR104846.
- L-threonine => 2-Oxobutanoate + Ammonium in the cytosol. L-Threonine Deaminase (EC 4.3.1.19), encoded by BLS55_RS04020. KEGG R00996; MetaNetX MNXR104714.